Glycerol degradation via glycerol kinase pathway in Cognatiyoonia koreensis

Class: Polyol metabolism. Proteins placed by automatic annotation (unreviewed entries).

Sub-pathway: sn-glycerol 3-phosphate from glycerol
Step 1 of 1: glycerol kinase (EC 2.7.1.30). Genes: glpK (SAMN04488515_1195, A0A1I0PFB0)
  glycerol + ATP = sn-glycerol 3-phosphate + ADP + H(+) [RHEA:21644]
